Oxidative phosphorylation
Canis familiaris pathway, WikiPathways WP623
This pathway was inferred from Homo sapiens pathway WP623.gpml (WP623_r137556) with a 87.0% conversion rate.
Classified as: oxidative phosphorylation pathway

Oxidative phosphorylation is the process in which ATP is formed as a result of the transfer of electrons from NADH or FADH2 to O2 by a series of electron carriers. This process, which takes place in mitochondria, is the major source of ATP in aerobic organisms. Source

Proteins on this pathway have targeted assays available via the CPTAC Assay Portal

How the pathway is wired (the order is not curated; it follows the arrows of the diagram):
1. NADH leads to NAD + Hydrogen (catalysed by NDUFS7:NDUFA4:2xNDUFB4:NDUFS5:NDUFB9:NDUFS1:NDUFA3:NDUFB7:NDUFB2:CI-SGDH (LOC119872525):NDUFS6:KFYI:NDUFV3:NDUFB8:NDUFA8:FASN2A:NDUFA5:NDUFB6:NDUFA10:NDUFA9:NDUFA7:NDUFC2:AQDQ:ND4L:NDUFA4L2 (COXFA4L2):NDUFB10:GZMB:NDUFS3:NDUFV2:ND5:ND3:NDUFA2:NDUFS2:NDUFS8:NDUFB5:ND1:NDUFA6:ND6:NDUFA11:NDUFV1:ND4:ND2 complex)
2. ADP + Hydrogen leads to ATP (catalysed by ATP5F1D:ATP5G3 (LOC100685007):2xATP5G1 (LOC610725):ATP6:ATP5O (ATP5PO):ATP5F1:ATP5MG:MT-ATP6:MT-ATP8:ATP5G2:ATP5H:ATP6AP1:ATP5F1E:ATP5I:ATP5F1B:DMAC2L:ATP5J:ATP6AP2:ATP5J2 (LOC608048):ATP5F1A complex)

Members (61): NDUFS7, ATP5F1D, LOC100685007, NDUFA4, NDUFB4, NDUFS5, NDUFB9, NDUFS1, NDUFA3, LOC610725, NDUFB7, NDUFB2, LOC119872525, ATP6, NDUFS6, KFYI, NDUFV3, NDUFB8, NDUFA8, FASN2A, NDUFA5, NDUFB6, NDUFA10, NDUFA9, ATP5PO, NDUFA7, ATP5F1, NDUFC2, ATP5MG, MT-ATP6, AQDQ, ND4L, COXFA4L2, ATP5G2, NDUFB10, GZMB, ATP5H, NDUFS3, NDUFV2, ND5, ND3, NDUFA2, NDUFS2, NDUFS8, ATP6AP1, NDUFB5, ATP5F1E, ATP5I, ATP5F1B, ND1, DMAC2L, ATP5J, ATP6AP2, LOC608048, NDUFA6, ND6, NDUFA11, ATP5F1A, NDUFV1, ND4, ND2

Compounds: NAD (HMDB0000902), NADH (HMDB0001487), ADP (HMDB0001341), ATP (HMDB0000538), Hydrogen (CHEBI:15378)

Diagram labels: Nicotinamide nucleotide transhydrogenase; ATP synthase
Literature for components:
- ADP: PMID 15869601
- ATP: PMID 15490415
References:
- Dimroth P et al. (2000) Crucial role of the membrane potential for ATP synthesis by F(1)F(o) ATP synthases. J Exp Biol. PMID 10600673
- Quinton TM et al. (2005) Lipid rafts are required in Galpha(i) signaling downstream of the P2Y12 receptor during ADP-mediated platelet activation. J Thromb Haemost. PMID 15869601
- Mitchell P et al. (1967) Chemiosmotic hypothesis of oxidative phosphorylation. Nature. PMID 4291593
- Rutkowski B et al. (2004) Disturbances of purine nucleotide metabolism in uremia. Semin Nephrol. PMID 15490415
- Tager JM et al. (1966) Chemi-osmotic theory of oxidative phosphorylation. Nature. PMID 4381909
- Schultz BE et al. (2001) Structures and proton-pumping strategies of mitochondrial respiratory enzymes. Annu Rev Biophys Biomol Struct. PMID 11340051
- Crane FL (2001) Biochemical functions of coenzyme Q10. J Am Coll Nutr. PMID 11771674
- Porter RK et al. (1995) Mitochondrial proton conductance and H+/O ratio are independent of electron transport rate in isolated hepatocytes. Biochem J. PMID 7654171
- Rich PR (2003) The molecular machinery of Keilin's respiratory chain. Biochem Soc Trans. PMID 14641005
- Mathews FS (1985) The structure, function and evolution of cytochromes. Prog Biophys Mol Biol. PMID 3881803
- Mitchell P (1979) Keilin's respiratory chain concept and its chemiosmotic consequences. Science. PMID 388618